Organism: Fragaria vesca
Source: MapMan bin assignment (PLAZA 5.0)

Large component ECR1 (2):
FvH4_4g14790, FvH4_1g25030

Small component AXR1/AXL (1):
FvH4_6g43170

MapMan bin: Protein homeostasis > ubiquitin-proteasome system > ubiquitin-fold protein conjugation > RUB/NEDD8 conjugation (neddylation) > RUB activating E1 heterodimer
Identifier: 19.2.2.3.2
Parent bin: Protein homeostasis > ubiquitin-proteasome system > ubiquitin-fold protein conjugation > RUB/NEDD8 conjugation (neddylation)
Child terms with annotated genes: Protein homeostasis > ubiquitin-proteasome system > ubiquitin-fold protein conjugation > RUB/NEDD8 conjugation (neddylation) > RUB activating E1 heterodimer > large component ECR1 (2); Protein homeostasis > ubiquitin-proteasome system > ubiquitin-fold protein conjugation > RUB/NEDD8 conjugation (neddylation) > RUB activating E1 heterodimer > small component AXR1/AXL (1)
